Vitamin B6 metabolism - Pseudoduganella flava
KEGG pathway mfla00750
Organism: Pseudoduganella flava (Prokaryotes > Bacteria > Betaproteobacteria > Pseudoduganella)
The steps and any description are KEGG's general ones. This genome's genes are matched to them by orthology.
Class: Metabolism > Metabolism of cofactors and vitamins

## Pyridoxal phosphate biosynthesis, erythrose-4P => pyridoxal-P (module M00124, partly present)
Step 1: D-Erythrose 4-phosphate <=> 4-Phospho-D-erythronate. Reaction R01825. No gene is listed for this step.
Step 2: 4-Phospho-D-erythronate <=> 2-Oxo-3-hydroxy-4-phosphobutanoate. Reaction R04210. No gene is listed for this step.
Step 3: 2-Oxo-3-hydroxy-4-phosphobutanoate <=> O-Phospho-4-hydroxy-L-threonine. O-Phospho-4-hydroxy-L-threonine + 2-Oxoglutarate <=> 2-Oxo-3-hydroxy-4-phosphobutanoate + L-Glutamate (R05085, EC 2.6.1.52). Catalysed by phosphoserine aminotransferase: serC (GO485_23250).
Step 4: O-Phospho-4-hydroxy-L-threonine => 2-Amino-3-oxo-4-phosphonooxybutyrate. O-Phospho-4-hydroxy-L-threonine + NAD+ <=> 2-Amino-3-oxo-4-phosphonooxybutyrate + NADH + H+ (R05681, EC 1.1.1.262). Catalysed by 4-hydroxythreonine-4-phosphate dehydrogenase: pdxA (GO485_13610).
Step 5: 2-Amino-3-oxo-4-phosphonooxybutyrate => 3-Amino-2-oxopropyl phosphate. 2-Amino-3-oxo-4-phosphonooxybutyrate <=> 3-Amino-2-oxopropyl phosphate + CO2 (R07406, EC 1.1.1.262). Catalysed by 4-hydroxythreonine-4-phosphate dehydrogenase: pdxA.
Step 6: 3-Amino-2-oxopropyl phosphate => Pyridoxine phosphate. 3-Amino-2-oxopropyl phosphate + 1-Deoxy-D-xylulose 5-phosphate <=> Pyridoxine phosphate + Orthophosphate + 2 H2O (R05838, EC 2.6.99.2). Catalysed by pyridoxine 5-phosphate synthase: pdxJ (GO485_05985).
Step 7: Pyridoxine phosphate => Pyridoxal phosphate. Reaction R00278. No gene is listed for this step.

## Further reactions
* O-Phospho-4-hydroxy-L-threonine => 4-Hydroxy-L-threonine. O-Phospho-4-hydroxy-L-threonine + H2O <=> 4-Hydroxy-L-threonine + Orthophosphate (R05086, EC 4.2.3.1). Catalysed by threonine synthase: GO485_01555.
* Pyridoxine <=> Pyridoxal. Pyridoxine + NADP+ <=> Pyridoxal + NADPH + H+ (R01708, EC 1.1.1.65). Catalysed by pyridoxine 4-dehydrogenase: GO485_24300.
